Selenocysteinyl-tRNA(Sec) biosynthesis in Luteimicrobium subarcticum

Class: Aminoacyl-tRNA biosynthesis. Proteins placed by automatic annotation (unreviewed entries).

Sub-pathway: L-seryl-tRNA(Sec) from L-serine and tRNA(Sec)
Step 1 of 1: serine--tRNA ligase (EC 6.1.1.11). Genes: serS (CLV34_2667, A0A2M8W777)
  tRNA(Ser) + L-serine + ATP = L-seryl-tRNA(Ser) + AMP + diphosphate + H(+) [RHEA:12292]
  tRNA(Sec) + L-serine + ATP = L-seryl-tRNA(Sec) + AMP + diphosphate + H(+) [RHEA:42580]
